Aminobenzoate degradation - Franconibacter pulveris
KEGG pathway fpul00627
Organism: Franconibacter pulveris (Prokaryotes > Bacteria > Enterobacteria > Franconibacter)
Derived from the reference map by orthology, which does not show that the pathway is active here.
Class: Metabolism > Xenobiotics biodegradation and metabolism

## Reactions
  Benzoyl phosphate => Benzoate. Benzoyl phosphate + H2O <=> Benzoate + Orthophosphate (R01421, EC 3.6.1.7). Catalysed by acylphosphatase: yccX (ACBV55_07495).
  4-Hydroxybenzaldehyde => 4-Hydroxybenzoate. 4-Hydroxybenzaldehyde + NAD+ + H2O <=> 4-Hydroxybenzoate + NADH + H+ (R01293, EC 1.2.1.28). Catalysed by benzaldehyde dehydrogenase (NAD): ACBV55_10730.
  Benzaldehyde => Benzoate. Benzaldehyde + NAD+ + H2O <=> Benzoate + NADH + H+ (R01419, EC 1.2.1.28). Catalysed by benzaldehyde dehydrogenase (NAD): ACBV55_10730.
  Benzamide => Benzoate. Benzamide + H2O <=> Benzoate + Ammonia (R05590, EC 3.5.1.4). Catalysed by amidase: ACBV55_05765.

## Other genes on the map
  ACBV55_18290: non-oxidative hydroxyarylic acid decarboxylases subunit
